Organism: Stappia albiluteola. Proteins placed by automatic annotation (unreviewed entries).

Sub-pathway: sn-glycerol 3-phosphate from glycerol
Step 1 of 1: glycerol kinase (EC 2.7.1.30). Genes: glpK (H2509_01750, A0A839A9N9)
  glycerol + ATP = sn-glycerol 3-phosphate + ADP + H(+) [RHEA:21644]

Pathway: glycerol degradation via glycerol kinase pathway (polyol metabolism) in Stappia albiluteola.
